# gfra3
Organism: Xenopus tropicalis

Ligands in cell-cell communication lists:
1. artn: listed by ConnectomeDB2025; inferred from the human pair; PMID 30853893, 9883723